1,6-anhydro-N-acetylmuramate degradation in Trinickia symbiotica

Class: Amino-sugar metabolism. Proteins placed by automatic annotation (unreviewed entries).

Member: anhydro-N-acetylmuramic acid kinase (EC 2.7.1.170). Genes: anmK (C0Z20_22770, A0A2N7WZ55)
  1,6-anhydro-N-acetyl-beta-muramate + ATP + H2O = N-acetyl-D-muramate 6-phosphate + ADP + H(+) [RHEA:24952]
